# C5-Branched dibasic acid metabolism - Caballeronia sp. SBC2
KEGG pathway caba00660
Organism: Caballeronia sp. SBC2 (Prokaryotes > Bacteria > Betaproteobacteria > Caballeronia)
Genes are placed on KEGG's reference pathway by orthology. The organism may not use every step.
Class: Metabolism > Carbohydrate metabolism

## Isoleucine biosynthesis, pyruvate => 2-oxobutanoate (module M00535, partly present)
1. Pyruvate => (R)-2-Methylmalate. Reaction R07399. No gene is listed for this step.
2. (R)-2-Methylmalate <=> 2-Methylmaleate. (R)-2-Methylmalate <=> 2-Methylmaleate + H2O (R03896, EC 4.2.1.35). Catalysed by 3-isopropylmalate/(R)-2-methylmalate dehydratase large subunit: leuC_1 (SBC2_44190), leuC_2 (SBC2_56240), leuC_3 (SBC2_61490), leuC_4 (SBC2_70460); 3-isopropylmalate/(R)-2-methylmalate dehydratase small subunit: leuD1_1 (SBC2_44200), leuD1_2 (SBC2_56260), leuD1_3 (SBC2_61500), leuD (SBC2_70450).
3. 2-Methylmaleate <=> D-erythro-3-Methylmalate. 2-Methylmaleate + H2O <=> D-erythro-3-Methylmalate (R03898, EC 4.2.1.35). Catalysed by 3-isopropylmalate/(R)-2-methylmalate dehydratase large subunit: leuC_1, leuC_2, leuC_3, leuC_4; 3-isopropylmalate/(R)-2-methylmalate dehydratase small subunit: leuD1_1, leuD1_2, leuD1_3, leuD.
4. D-erythro-3-Methylmalate <=> 2-Oxobutanoate. 2-Oxobutanoate + CO2 + NADH + H+ <=> D-erythro-3-Methylmalate + NAD+ (R00994, EC 1.1.1.85). Catalysed by 3-isopropylmalate dehydrogenase: leuB (SBC2_56270).

## Further reactions
  Pyruvate => (S)-2-Acetolactate. (S)-2-Acetolactate + CO2 <=> 2 Pyruvate (R00226, EC 2.2.1.6). Catalysed by acetolactate synthase I/II/III large subunit: budB_1 (SBC2_12180), ilvI (SBC2_24550), ilvG (SBC2_35450), ilvX (SBC2_46870), budB_2 (SBC2_50760), budB_3 (SBC2_74200), aruI (SBC2_80020), ilvB (SBC2_81250); acetolactate synthase I/III small subunit: ilvH (SBC2_24540).
  Itaconate <=> Itaconyl-CoA. ATP + Itaconate + CoA <=> ADP + Orthophosphate + Itaconyl-CoA (R02404, EC 6.2.1.5). Catalysed by succinyl-CoA synthetase alpha subunit: sucD_1 (SBC2_06330); succinyl-CoA synthetase beta subunit: sucC (SBC2_06320).
  (3S)-Citramalyl-CoA <=> Itaconyl-CoA. (3S)-Citramalyl-CoA <=> Itaconyl-CoA + H2O (R02491, EC 4.2.1.56). Catalysed by itaconyl-CoA hydratase: mch (SBC2_62820).
